# RNA biosynthesis > RNA polymerase II-dependent transcription > transcription co-activation > MEDIATOR complex > other components > component MED25

Organism: Daucus carota
Source: MapMan bin assignment (PLAZA 5.0)

Genes assigned to this bin (1):
- DCAR_026720

Identifier: 15.3.4.4.5.1
Parent bin: RNA biosynthesis > RNA polymerase II-dependent transcription > transcription co-activation > MEDIATOR complex > other components
